ZNF263
Organism: Homo sapiens
Evidence: text mining, prediction, high-throughput screens or automatic expansion of pathway diagrams; not curated as such by hand
Identifier: O14978
Protein name: Zinc finger protein 263

Text-mined or predicted regulation:
- Transcription factors without a cited paper, each regulates transcription of ZNF263: CEBPA, CTCF, FOS, FOXA1, MITF, TFAP2C [PAZAR, DoRothEA confidence D]; CEBPD, E2F1, ETV1, ETV4, FOXP2, GABPA, HBP1, IRF2, KMT2B, MXI1, NFYA, NFYB, RARA, SIX5, SMAD5, SRF, TFDP1, USF1, USF2, ZBTB11, ZFX, ZHX1, ZHX2, ZNF207 [ReMap, DoRothEA confidence D]; E2F4, ETS1 [PAZAR, ReMap, DoRothEA confidence B]; MBD1, NRF1, ZNF274 [ARACNe-GTEx, ReMap, DoRothEA confidence C]; SETDB1 [ENCODE-proximal, ReMap, DoRothEA confidence D]; STAT2 [HOCOMOCO, ReMap, DoRothEA confidence C]; TRIM28 [ENCODE-proximal]